Pyruvate metabolism in Geopsychrobacter electrodiphilus DSM 16401
Subsystem of EMBL GEMs Geopsychrobacter electrodiphilus DSM 16401, a genome-scale metabolic model of Geopsychrobacter electrodiphilus DSM 16401. It holds 8 reactions and 11 genes.
The model file names no subsystems; reactions are grouped by the subsystem or pathway that their identifiers have in BiGG, VMH, KEGG or MetaCyc, so a group may be only a fragment of its pathway.

- Acetate + ATP <-> Acetyl phosphate + ADP in the cytosol. Acetate kinase (EC 2.7.2.15), encoded by WP_020676783.1.
- Acetyl-CoA + Phosphate <-> Acetyl phosphate + Coenzyme A in the cytosol. Phosphotransacetylase (EC 2.3.1.8), encoded by WP_020676033.1 or WP_020676058.1 or WP_020677350.1.
- Acetol + H+ + Nicotinamide adenine dinucleotide phosphate - reduced -> (S)-Propane-1,2-diol + Nicotinamide adenine dinucleotide phosphate in the cytosol. Aldose reductase (acetol), no gene assigned.
- L-Lactate <-> D-Lactate in the cytosol. Lactate racemase (EC 5.1.2.1), encoded by WP_026362424.1.
- Coenzyme A + 2 Flavodoxin semi oxidized + Pyruvate -> Acetyl-CoA + CO2 + 2 Flavodoxin reduced + H+ in the cytosol. Pyruvate synthase, encoded by WP_020674740.1.
- Acetate + Succinyl-CoA <-> Acetyl-CoA + Succinate in the cytosol. Succinyl-CoA:acetate CoA transferase (EC 2.8.3.18), encoded by WP_020675482.1 or WP_020676131.1.
- Acetaldehyde + H+ + Nicotinamide adenine dinucleotide - reduced -> Ethanol + Nicotinamide adenine dinucleotide in the cytosol. Alcohol dehydrogenase  reverse rxn  acetaldehyde   ethanol (EC 1.1.1.71), encoded by WP_026362471.1.
- Ethanol + Nicotinamide adenine dinucleotide <-> Acetaldehyde + H+ + Nicotinamide adenine dinucleotide - reduced in the cytosol. Alcohol dehydrogenase (ethanol) (EC 1.1.1.71), encoded by WP_020676763.1 or WP_020676768.1 or WP_026362471.1.

Genes: WP_020676783.1, WP_026362471.1, WP_020676763.1, WP_020676768.1, WP_026362424.1, WP_020674740.1, WP_020676033.1, WP_020676058.1, WP_020677350.1, WP_020675482.1, WP_020676131.1